FMN biosynthesis in Coprococcus hominis (ex Arizal et al. 2022)

Class: Cofactor biosynthesis. Proteins placed by automatic annotation (unreviewed entries).

Sub-pathway: FMN from riboflavin (ATP route)
Step 1 of 1: riboflavin kinase (EC 2.7.1.26); FAD synthase (EC 2.7.7.2). Genes: H9Q76_07190 (A0A7G9FJ16)
  riboflavin + ATP = FMN + ADP + H(+) [RHEA:14357]
  FMN + ATP + H(+) = FAD + diphosphate [RHEA:17237]
